Pathway: Purine metabolism - Methylocystis hydrogenophila
KEGG pathway msc00230
Organism: Methylocystis hydrogenophila (Prokaryotes > Bacteria > Alphaproteobacteria > Methylocystis)
The steps and any description are KEGG's general ones. This genome's genes are matched to them by orthology.
Class: Metabolism > Nucleotide metabolism

De novo purine biosynthesis, PRPP + glutamine => IMP (module M00048, complete in this genome)
(1) 5-Phospho-alpha-D-ribose 1-diphosphate + L-Glutamine => 5-Phosphoribosylamine. 5-Phosphoribosylamine + Diphosphate + L-Glutamate <=> L-Glutamine + 5-Phospho-alpha-D-ribose 1-diphosphate + H2O (R01072, EC 2.4.2.14). Catalysed by amidophosphoribosyltransferase: BN69_3312.
(2) 5-Phosphoribosylamine => 5'-Phosphoribosylglycinamide. ATP + 5-Phosphoribosylamine + Glycine <=> ADP + Orthophosphate + 5'-Phosphoribosylglycinamide (R04144, EC 6.3.4.13). Catalysed by phosphoribosylamine---glycine ligase: BN69_3379.
(3) 5'-Phosphoribosylglycinamide => 5'-Phosphoribosyl-N-formylglycinamide. 10-Formyltetrahydrofolate + 5'-Phosphoribosylglycinamide <=> Tetrahydrofolate + 5'-Phosphoribosyl-N-formylglycinamide (R04325, EC 2.1.2.2). Catalysed by phosphoribosylglycinamide formyltransferase 1: BN69_3517.
(4) 5'-Phosphoribosyl-N-formylglycinamide => 2-(Formamido)-N1-(5'-phosphoribosyl)acetamidine. ATP + 5'-Phosphoribosyl-N-formylglycinamide + L-Glutamine + H2O <=> ADP + Orthophosphate + 2-(Formamido)-N1-(5'-phosphoribosyl)acetamidine + L-Glutamate (R04463, EC 6.3.5.3). Catalysed by phosphoribosylformylglycinamidine synthase subunit PurS: BN69_2953; phosphoribosylformylglycinamidine synthase subunit PurQ / glutaminase: BN69_2952; phosphoribosylformylglycinamidine synthase subunit PurL: purL (BN69_2176).
(5) 2-(Formamido)-N1-(5'-phosphoribosyl)acetamidine => Aminoimidazole ribotide. ATP + 2-(Formamido)-N1-(5'-phosphoribosyl)acetamidine <=> ADP + Orthophosphate + Aminoimidazole ribotide (R04208, EC 6.3.3.1). Catalysed by phosphoribosylformylglycinamidine cyclo-ligase: BN69_3518.
(6) Aminoimidazole ribotide => 5-Carboxyamino-1-(5-phospho-D-ribosyl)imidazole. ATP + Aminoimidazole ribotide + HCO3- <=> ADP + Orthophosphate + 5-Carboxyamino-1-(5-phospho-D-ribosyl)imidazole (R07404, EC 6.3.4.18). Catalysed by 5-(carboxyamino)imidazole ribonucleotide synthase: BN69_3205.
(7) 5-Carboxyamino-1-(5-phospho-D-ribosyl)imidazole <=> 1-(5-Phospho-D-ribosyl)-5-amino-4-imidazolecarboxylate (R07405, EC 5.4.99.18). Catalysed by 5-(carboxyamino)imidazole ribonucleotide mutase: BN69_3206.
(8) 1-(5-Phospho-D-ribosyl)-5-amino-4-imidazolecarboxylate <=> 1-(5'-Phosphoribosyl)-5-amino-4-(N-succinocarboxamide)-imidazole. ATP + 1-(5-Phospho-D-ribosyl)-5-amino-4-imidazolecarboxylate + L-Aspartate <=> ADP + Orthophosphate + 1-(5'-Phosphoribosyl)-5-amino-4-(N-succinocarboxamide)-imidazole (R04591, EC 6.3.2.6). Catalysed by phosphoribosylaminoimidazole-succinocarboxamide synthase: purC (BN69_2955).
(9) 1-(5'-Phosphoribosyl)-5-amino-4-(N-succinocarboxamide)-imidazole <=> 1-(5'-Phosphoribosyl)-5-amino-4-imidazolecarboxamide. 1-(5'-Phosphoribosyl)-5-amino-4-(N-succinocarboxamide)-imidazole <=> Fumarate + 1-(5'-Phosphoribosyl)-5-amino-4-imidazolecarboxamide (R04559, EC 4.3.2.2). Catalysed by adenylosuccinate lyase: BN69_0813.
(10) 1-(5'-Phosphoribosyl)-5-amino-4-imidazolecarboxamide => 1-(5'-Phosphoribosyl)-5-formamido-4-imidazolecarboxamide. 10-Formyltetrahydrofolate + 1-(5'-Phosphoribosyl)-5-amino-4-imidazolecarboxamide <=> Tetrahydrofolate + 1-(5'-Phosphoribosyl)-5-formamido-4-imidazolecarboxamide (R04560, EC 2.1.2.3). Catalysed by phosphoribosylaminoimidazolecarboxamide formyltransferase / IMP cyclohydrolase: purH (BN69_0800).
(11) 1-(5'-Phosphoribosyl)-5-formamido-4-imidazolecarboxamide <=> IMP. IMP + H2O <=> 1-(5'-Phosphoribosyl)-5-formamido-4-imidazolecarboxamide (R01127, EC 3.5.4.10). Catalysed by phosphoribosylaminoimidazolecarboxamide formyltransferase / IMP cyclohydrolase: purH.

Adenine ribonucleotide degradation, AMP => Urate (module M00958, complete in this genome)
(1) AMP => IMP. Reaction R00181. No gene is listed for this step.
(2) IMP => Inosine. IMP + H2O <=> Inosine + Orthophosphate (R01126, EC 3.1.3.5). Catalysed by 5'/3'-nucleotidase: surE (BN69_0069); 5'-nucleotidase / UDP-sugar diphosphatase: BN69_0916.
(3) From the substrate of step 1: AMP => Adenosine. AMP + H2O <=> Adenosine + Orthophosphate (R00183, EC 3.1.3.5). Catalysed by 5'/3'-nucleotidase: surE; 5'-nucleotidase / UDP-sugar diphosphatase: BN69_0916.
(4) Adenosine => Inosine. Adenosine + H2O <=> Inosine + Ammonia (R01560, EC 3.5.4.4). Catalysed by adenosine deaminase: BN69_1914; purine-nucleoside/S-methyl-5'-thioadenosine phosphorylase / adenosine deaminase: BN69_3353.
(5) Inosine <=> Hypoxanthine. Inosine + Orthophosphate <=> Hypoxanthine + alpha-D-Ribose 1-phosphate (R01863, EC 2.4.2.1). Catalysed by purine-nucleoside/S-methyl-5'-thioadenosine phosphorylase / adenosine deaminase: BN69_3353.
(6) Hypoxanthine => Xanthine. Hypoxanthine + NAD+ + H2O <=> Xanthine + NADH + H+ (R01768, EC 1.17.1.4). Catalysed by xanthine dehydrogenase YagR molybdenum-binding subunit: BN69_3444; xanthine dehydrogenase YagS FAD-binding subunit: BN69_3445; xanthine dehydrogenase YagT iron-sulfur-binding subunit: BN69_3446.
(7) Xanthine => Urate. Xanthine + NAD+ + H2O <=> Urate + NADH + H+ (R02103, EC 1.17.1.4). Catalysed by xanthine dehydrogenase YagR molybdenum-binding subunit: BN69_3444; xanthine dehydrogenase YagS FAD-binding subunit: BN69_3445; xanthine dehydrogenase YagT iron-sulfur-binding subunit: BN69_3446.

Guanine ribonucleotide biosynthesis, IMP => GDP,GTP (module M00050, complete in this genome)
(1) IMP => Xanthosine 5'-phosphate. IMP + NAD+ + H2O <=> Xanthosine 5'-phosphate + NADH + H+ (R01130, EC 1.1.1.205). Catalysed by IMP dehydrogenase: BN69_3526.
(2) Xanthosine 5'-phosphate => GMP. ATP + Xanthosine 5'-phosphate + Ammonia <=> AMP + Diphosphate + GMP (R01230, EC 6.3.5.2). Catalysed by GMP synthase (glutamine-hydrolysing): guaA (BN69_0105). Alternatively: ATP + Xanthosine 5'-phosphate + L-Glutamine + H2O <=> AMP + Diphosphate + GMP + L-Glutamate (R01231, EC 6.3.5.2). Catalysed by GMP synthase (glutamine-hydrolysing): guaA.
(3) GMP <=> GDP. ATP + GMP <=> ADP + GDP (R00332, EC 2.7.4.8). Catalysed by guanylate kinase: BN69_2184.
(4) GDP <=> GTP. ATP + GDP <=> ADP + GTP (R00330, EC 2.7.4.6). Catalysed by nucleoside-diphosphate kinase: ndk (BN69_3514).

Adenine ribonucleotide biosynthesis, IMP => ADP,ATP (module M00049, complete in this genome)
(1) IMP => N6-(1,2-Dicarboxyethyl)-AMP. GTP + IMP + L-Aspartate <=> GDP + Orthophosphate + N6-(1,2-Dicarboxyethyl)-AMP (R01135, EC 6.3.4.4). Catalysed by adenylosuccinate synthase: purA (BN69_0570).
(2) N6-(1,2-Dicarboxyethyl)-AMP => AMP. N6-(1,2-Dicarboxyethyl)-AMP <=> Fumarate + AMP (R01083, EC 4.3.2.2). Catalysed by adenylosuccinate lyase: BN69_0813.
(3) AMP <=> ADP. ATP + AMP <=> 2 ADP (R00127, EC 2.7.4.3). Catalysed by adenylate kinase: adk (BN69_1258).
(4) ADP <=> ATP. ATP + NDP <=> ADP + Nucleoside triphosphate (R00331, EC 2.7.4.6). Catalysed by nucleoside-diphosphate kinase: ndk.

Deoxyribonucleotide biosynthesis, ADP/GDP/CDP/UDP => dATP/dGTP/dCTP/dUTP (module M00053, partly present)
(1) ADP => dADP. dADP + Thioredoxin disulfide + H2O <=> Thioredoxin + ADP (R02017, EC 1.17.4.1). Catalysed by ribonucleoside-diphosphate reductase alpha chain: nrdJ (BN69_3257).
(2) dADP <=> dATP. ATP + dADP <=> ADP + dATP (R01137, EC 2.7.4.6). Catalysed by nucleoside-diphosphate kinase: ndk.
(3) New starting compound: GDP => dGDP. dGDP + Thioredoxin disulfide + H2O <=> GDP + Thioredoxin (R02019, EC 1.17.4.1). Catalysed by ribonucleoside-diphosphate reductase alpha chain: nrdJ.
(4) dGDP <=> dGTP. ATP + dGDP <=> ADP + dGTP (R01857, EC 2.7.4.6). Catalysed by nucleoside-diphosphate kinase: ndk.
(5) New starting compound: CDP => dCDP. dCDP + Thioredoxin disulfide + H2O <=> Thioredoxin + CDP (R02024, EC 1.17.4.1). Catalysed by ribonucleoside-diphosphate reductase alpha chain: nrdJ.
(6) dCDP => dCTP. ATP + dCDP <=> ADP + dCTP (R02326, EC 2.7.4.6). Catalysed by nucleoside-diphosphate kinase: ndk.
(7) New starting compound: UDP => dUDP. dUDP + Thioredoxin disulfide + H2O <=> Thioredoxin + UDP (R02018, EC 1.17.4.1). Catalysed by ribonucleoside-diphosphate reductase alpha chain: nrdJ.
(8) dUDP => dUTP. ATP + dUDP <=> ADP + dUTP (R02331, EC 2.7.4.6). Catalysed by nucleoside-diphosphate kinase: ndk.

Guanine ribonucleotide degradation, GMP => Urate (module M00959, partly present)
(1) GMP => Guanosine. GMP + H2O <=> Guanosine + Orthophosphate (R01227, EC 3.1.3.5). Catalysed by 5'/3'-nucleotidase: surE; 5'-nucleotidase / UDP-sugar diphosphatase: BN69_0916.
(2) Guanosine <=> Guanine. Guanosine + Orthophosphate <=> Guanine + alpha-D-Ribose 1-phosphate (R02147, EC 2.4.2.1). Catalysed by purine-nucleoside/S-methyl-5'-thioadenosine phosphorylase / adenosine deaminase: BN69_3353.
(3) Guanine => Xanthine. Reaction R01676. No gene is listed for this step.
(4) Xanthine => Urate. Reaction R02103 (BN69_3444, BN69_3445, BN69_3446), as in step 7 of module M00958.

Further reactions
- D-Ribose 5-phosphate => 5-Phospho-alpha-D-ribose 1-diphosphate. ATP + D-Ribose 5-phosphate <=> AMP + 5-Phospho-alpha-D-ribose 1-diphosphate (R01049, EC 2.7.6.1). Catalysed by ribose-phosphate pyrophosphokinase: prs (BN69_0554), BN69_2887.
- 1-(5'-Phosphoribosyl)-5-amino-4-imidazolecarboxamide <=> 5-Amino-4-imidazolecarboxyamide. 1-(5'-Phosphoribosyl)-5-amino-4-imidazolecarboxamide + Diphosphate <=> 5-Amino-4-imidazolecarboxyamide + 5-Phospho-alpha-D-ribose 1-diphosphate (R04378, EC 2.4.2.7). Catalysed by adenine phosphoribosyltransferase: apt (BN69_0939).
- Adenine => Hypoxanthine. Adenine + H2O <=> Hypoxanthine + Ammonia (R01244, EC 3.5.4.2). Catalysed by adenine deaminase: BN69_1695.
- dAMP <=> dADP. ATP + dAMP <=> ADP + dADP (R01547, EC 2.7.4.3). Catalysed by adenylate kinase: adk.
- dAMP <=> Deoxyadenosine. dAMP + H2O <=> Deoxyadenosine + Orthophosphate (R02088, EC 3.1.3.5, 3.1.3.89). Catalysed by 5'/3'-nucleotidase: surE; 5'-nucleotidase: BN69_1507, BN69_1623; 5'-nucleotidase / UDP-sugar diphosphatase: BN69_0916.
- Deoxyadenosine => Deoxyinosine. Deoxyadenosine + H2O <=> Deoxyinosine + Ammonia (R02556, EC 3.5.4.4). Catalysed by adenosine deaminase: BN69_1914.
- AMP <=> Adenine. AMP + Diphosphate <=> Adenine + 5-Phospho-alpha-D-ribose 1-diphosphate (R00190, EC 2.4.2.7). Catalysed by adenine phosphoribosyltransferase: apt.
- Adenosine <=> Adenine. Adenosine + Orthophosphate <=> Adenine + alpha-D-Ribose 1-phosphate (R01561, EC 2.4.2.1). Catalysed by purine-nucleoside/S-methyl-5'-thioadenosine phosphorylase / adenosine deaminase: BN69_3353.
- Xanthine => Xanthosine 5'-phosphate. Xanthosine 5'-phosphate + Diphosphate <=> Xanthine + 5-Phospho-alpha-D-ribose 1-diphosphate (R02142, EC 2.4.2.22). Catalysed by xanthine phosphoribosyltransferase: BN69_1701.
- Xanthosine 5'-phosphate => Xanthosine. Xanthosine 5'-phosphate + H2O <=> Xanthosine + Orthophosphate (R02719, EC 3.1.3.5). Catalysed by 5'/3'-nucleotidase: surE; 5'-nucleotidase / UDP-sugar diphosphatase: BN69_0916.
- ATP => AMP. ATP + H2O <=> AMP + Diphosphate (R00087, EC 3.6.1.9). Catalysed by nucleoside triphosphate diphosphatase: BN69_0228.
- ATP => 3',5'-Cyclic AMP. ATP <=> 3',5'-Cyclic AMP + Diphosphate (R00089, EC 4.6.1.1). Catalysed by adenylate cyclase: BN69_0445, BN69_3524.
- Guanine => GMP. GMP + Diphosphate <=> Guanine + 5-Phospho-alpha-D-ribose 1-diphosphate (R01229, EC 2.4.2.22). Catalysed by xanthine phosphoribosyltransferase: BN69_1701.
- dGTP => dGMP. dGTP + H2O <=> dGMP + Diphosphate (R01855, EC 3.6.1.-). Catalysed by XTP/dITP diphosphohydrolase: BN69_1576.
- dGMP <=> Deoxyguanosine. dGMP + H2O <=> Deoxyguanosine + Orthophosphate (R01968, EC 3.1.3.5, 3.1.3.89). Catalysed by 5'/3'-nucleotidase: surE; 5'-nucleotidase: BN69_1507, BN69_1623; 5'-nucleotidase / UDP-sugar diphosphatase: BN69_0916.
- dGMP <=> dGDP. ATP + dGMP <=> ADP + dGDP (R02090, EC 2.7.4.8). Catalysed by guanylate kinase: BN69_2184.
- N6-Succino-2-amino-2'-deoxyadenylate => dZMP. N6-Succino-2-amino-2'-deoxyadenylate <=> dZMP + Fumarate (R12851, EC 4.3.2.2). Catalysed by adenylosuccinate lyase: BN69_0813.
- dZMP => dZDP. dZMP + ATP <=> dZDP + ADP (R12852, EC 2.7.4.8). Catalysed by guanylate kinase: BN69_2184.
- dZDP => dZTP. dZDP + ATP <=> dZTP + ADP (R12853, EC 2.7.4.6). Catalysed by nucleoside-diphosphate kinase: ndk.
- dGTP => Deoxyguanosine. dGTP + H2O <=> Deoxyguanosine + Triphosphate (R01856, EC 3.1.5.1). Catalysed by dGTPase: BN69_0055.
- GTP => GMP. GTP + H2O <=> GMP + Diphosphate (R00426, EC 3.6.1.9). Catalysed by nucleoside triphosphate diphosphatase: BN69_0228.
- GTP => Guanosine 3'-diphosphate 5'-triphosphate. ATP + GTP <=> AMP + Guanosine 3'-diphosphate 5'-triphosphate (R00429, EC 2.7.6.5). Catalysed by GTP diphosphokinase / guanosine-3',5'-bis(diphosphate) 3'-diphosphatase: BN69_1072.
- Guanosine 3'-diphosphate 5'-triphosphate <=> Guanosine 3',5'-bis(diphosphate). Guanosine 3'-diphosphate 5'-triphosphate + H2O <=> Guanosine 3',5'-bis(diphosphate) + Orthophosphate (R03409, EC 3.6.1.11, 3.6.1.40). Catalysed by exopolyphosphatase / guanosine-5'-triphosphate,3'-diphosphate pyrophosphatase: BN69_1032, BN69_3293.
- Guanosine 3',5'-bis(diphosphate) <=> GDP. Guanosine 3',5'-bis(diphosphate) + H2O <=> GDP + Diphosphate (R00336, EC 3.1.7.2). Catalysed by GTP diphosphokinase / guanosine-3',5'-bis(diphosphate) 3'-diphosphatase: BN69_1072.
- GTP => 3',5'-Cyclic GMP. GTP <=> 3',5'-Cyclic GMP + Diphosphate (R00434, EC 4.6.1.1). Catalysed by adenylate cyclase: BN69_0445, BN69_3524.
- IDP <=> ITP. ATP + IDP <=> ADP + ITP (R00722, EC 2.7.4.6). Catalysed by nucleoside-diphosphate kinase: ndk.
- ITP => IMP. ITP + H2O <=> IMP + Diphosphate (R00720, EC 3.6.1.66). Catalysed by XTP/dITP diphosphohydrolase: BN69_1576; nucleoside triphosphate diphosphatase: BN69_0228.
- alpha-D-Ribose 1-phosphate <=> D-Ribose 5-phosphate (R01057, EC 5.4.2.2). Catalysed by phosphoglucomutase: BN69_2936; phosphomannomutase / phosphoglucomutase: BN69_3458.
- XTP => Xanthosine 5'-phosphate. XTP + H2O <=> Xanthosine 5'-phosphate + Diphosphate (R02720, EC 3.6.1.66). Catalysed by XTP/dITP diphosphohydrolase: BN69_1576.
- dIDP <=> dITP. ATP + dIDP <=> ADP + dITP (R03530, EC 2.7.4.6). Catalysed by nucleoside-diphosphate kinase: ndk.
- dITP => 2'-Deoxyinosine 5'-phosphate. dITP + H2O <=> 2'-Deoxyinosine 5'-phosphate + Diphosphate (R03531, EC 3.6.1.66). Catalysed by XTP/dITP diphosphohydrolase: BN69_1576.
- 2',3'-Cyclic AMP => 3'-AMP. 2',3'-Cyclic AMP + H2O <=> 3'-AMP (R03537, EC 3.1.4.16). Catalysed by 2',3'-cyclic-nucleotide 2'-phosphodiesterase: BN69_1139.
- 3'-AMP => Adenosine. 3'-AMP + H2O <=> Adenosine + Orthophosphate (R01562, EC 3.1.3.6). Catalysed by 5'/3'-nucleotidase: surE.
- 2',3'-Cyclic GMP => Guanosine 3'-phosphate. 2',3'-Cyclic GMP + H2O <=> Guanosine 3'-phosphate (R05135, EC 3.1.4.16). Catalysed by 2',3'-cyclic-nucleotide 2'-phosphodiesterase: BN69_1139.
- Guanosine 3'-phosphate => Guanosine. Guanosine 3'-phosphate + H2O <=> Guanosine + Orthophosphate (R02148, EC 3.1.3.6). Catalysed by 5'/3'-nucleotidase: surE.
- Sulfate => Adenylyl sulfate. ATP + Sulfate <=> Diphosphate + Adenylyl sulfate (R00529, EC 2.7.7.4). Catalysed by bifunctional enzyme CysN/CysC: BN69_2503; sulfate adenylyltransferase subunit 1: BN69_0732; sulfate adenylyltransferase subunit 2: cysD2 (BN69_0733), cysD1 (BN69_2502).
- Adenylyl sulfate => 3'-Phosphoadenylyl sulfate. ATP + Adenylyl sulfate <=> ADP + 3'-Phosphoadenylyl sulfate (R00509, EC 2.7.1.25). Catalysed by bifunctional enzyme CysN/CysC: BN69_2503.

Other genes on the map
- BN69_2966: Conserved hypothetical protein with HAMP domain

Modules complete in this genome
- De novo purine biosynthesis, PRPP + glutamine => IMP (M00048)
- Adenine ribonucleotide biosynthesis, IMP => ADP,ATP (M00049)
- Guanine ribonucleotide biosynthesis, IMP => GDP,GTP (M00050)
- PRPP biosynthesis, ribose-5P => PRPP (M00005)
- Adenine ribonucleotide degradation, AMP => Urate (M00958)
